# Pyrimidine metabolism - Carcharhinus amblyrhynchos (grey reef shark)
KEGG pathway camb00240
Organism: Carcharhinus amblyrhynchos (grey reef shark)
Projected from a reference pathway through KEGG orthologs, so not all of it need apply to this organism.
Only part of this genome's gene assignments is listed here.
Class: Metabolism > Nucleotide metabolism

[Reactions]
L-Glutamine => Carbamoyl phosphate. 2 ATP + L-Glutamine + HCO3- + H2O <=> 2 ADP + Orthophosphate + L-Glutamate + Carbamoyl phosphate (R00575, EC 6.3.5.5). Catalysed by carbamoyl-phosphate synthase / aspartate carbamoyltransferase / dihydroorotase: cad (145344947).
Carbamoyl phosphate => N-Carbamoyl-L-aspartate. Carbamoyl phosphate + L-Aspartate <=> Orthophosphate + N-Carbamoyl-L-aspartate (R01397, EC 2.1.3.2). Catalysed by carbamoyl-phosphate synthase / aspartate carbamoyltransferase / dihydroorotase: cad.
N-Carbamoyl-L-aspartate <=> (S)-Dihydroorotate. (S)-Dihydroorotate + H2O <=> N-Carbamoyl-L-aspartate (R01993, EC 3.5.2.3). Catalysed by carbamoyl-phosphate synthase / aspartate carbamoyltransferase / dihydroorotase: cad.
UMP => Uridine. UMP + H2O <=> Uridine + Orthophosphate (R00963, EC 3.1.3.5). Catalysed by 5'-nucleotidase: LOC145344921 (145344921), nt5c2a (145354551), nt5m (145355068), LOC145357988 (145357988).
Uridine => UMP. ATP + Uridine <=> ADP + UMP (R00964, EC 2.7.1.48). Catalysed by uridine kinase: LOC145344943 (145344943), LOC145347917 (145347917), LOC145353912 (145353912), LOC145360870 (145360870).
Uridine => UMP. UTP + Uridine <=> UDP + UMP (R00967). Catalysed by uridine kinase: LOC145344943, LOC145347917, LOC145353912, LOC145360870.
Uridine => UMP. GTP + Uridine <=> GDP + UMP (R00968, EC 2.7.1.48). Catalysed by uridine kinase: LOC145344943, LOC145347917, LOC145353912, LOC145360870.
Uridine => UMP. ITP + Uridine <=> IDP + UMP (R00970). Catalysed by uridine kinase: LOC145344943, LOC145347917, LOC145353912, LOC145360870.
Uridine <=> Uracil. Uridine + Orthophosphate <=> Uracil + alpha-D-Ribose 1-phosphate (R01876, EC 2.4.2.3). Catalysed by uridine phosphorylase: upp2 (145349715).
Uridine => UMP. dGTP + Uridine <=> dGDP + UMP (R01880). Catalysed by uridine kinase: LOC145344943, LOC145347917, LOC145353912, LOC145360870.
Uridine => UMP. dTTP + Uridine <=> dTDP + UMP (R02097). Catalysed by uridine kinase: LOC145344943, LOC145347917, LOC145353912, LOC145360870.
Uridine => UMP. dCTP + Uridine <=> dCDP + UMP (R02327). Catalysed by uridine kinase: LOC145344943, LOC145347917, LOC145353912, LOC145360870.
Uridine => UMP. dUTP + Uridine <=> dUDP + UMP (R02332). Catalysed by uridine kinase: LOC145344943, LOC145347917, LOC145353912, LOC145360870.
dUMP => Deoxyuridine. dUMP + H2O <=> Deoxyuridine + Orthophosphate (R02102, EC 3.1.3.5). Catalysed by 5'-nucleotidase: LOC145344921, nt5c2a, nt5m, LOC145357988.
Deoxyuridine <=> Uracil. Deoxyuridine + Orthophosphate <=> Uracil + 2-Deoxy-D-ribose 1-phosphate (R02484, EC 2.4.2.3). Catalysed by uridine phosphorylase: upp2.
dTMP => Thymidine. dTMP + H2O <=> Thymidine + Orthophosphate (R01569, EC 3.1.3.5). Catalysed by 5'-nucleotidase: LOC145344921, nt5c2a, nt5m, LOC145357988.
Cytidine => CMP. ATP + Cytidine <=> ADP + CMP (R00513, EC 2.7.1.48). Catalysed by uridine kinase: LOC145344943, LOC145347917, LOC145353912, LOC145360870.
CMP => Cytidine. CMP + H2O <=> Cytidine + Orthophosphate (R00511, EC 3.1.3.5). Catalysed by 5'-nucleotidase: LOC145344921, nt5c2a, nt5m, LOC145357988.
Cytidine => CMP. UTP + Cytidine <=> UDP + CMP (R00516). Catalysed by uridine kinase: LOC145344943, LOC145347917, LOC145353912, LOC145360870.
dCMP => Deoxycytidine. dCMP + H2O <=> Deoxycytidine + Orthophosphate (R01664, EC 3.1.3.5). Catalysed by 5'-nucleotidase: LOC145344921, nt5c2a, nt5m, LOC145357988.
Cytidine => CMP. GTP + Cytidine <=> GDP + CMP (R00517, EC 2.7.1.48). Catalysed by uridine kinase: LOC145344943, LOC145347917, LOC145353912, LOC145360870.
Cytidine => CMP. dATP + Cytidine <=> dADP + CMP (R01548). Catalysed by uridine kinase: LOC145344943, LOC145347917, LOC145353912, LOC145360870.
Cytidine => CMP. dGTP + Cytidine <=> dGDP + CMP (R02091). Catalysed by uridine kinase: LOC145344943, LOC145347917, LOC145353912, LOC145360870.
Cytidine => CMP. dCTP + Cytidine <=> dCDP + CMP (R02371). Catalysed by uridine kinase: LOC145344943, LOC145347917, LOC145353912, LOC145360870.
Cytidine => CMP. dUTP + Cytidine <=> dUDP + CMP (R02372). Catalysed by uridine kinase: LOC145344943, LOC145347917, LOC145353912, LOC145360870.
